Organism: Salipiger mucosus DSM 16094. Proteins placed by automatic annotation (unreviewed entries).

Member: anhydro-N-acetylmuramic acid kinase (EC 2.7.1.170). Genes: anmK (Salmuc_00281, S9QQN9)
  1,6-anhydro-N-acetyl-beta-muramate + ATP + H2O = N-acetyl-D-muramate 6-phosphate + ADP + H(+) [RHEA:24952]

Pathway: peptidoglycan recycling (cell wall biogenesis) in Salipiger mucosus DSM 16094.
